Lipopolysaccharide biosynthesis in Phormidium nigroviride PCC 7112
Subsystem of KBase model GCF_000317475.1, a genome-scale metabolic model of Phormidium nigroviride PCC 7112. It holds 18 reactions and 6 genes.
The model file names no subsystems; reactions are grouped by the subsystem or pathway that their identifiers have in BiGG, VMH, KEGG or MetaCyc, so a group may be only a fragment of its pathway.

- UDP-N-acetylglucosamine + H+ + HMA -> UDP-3-O-(beta-hydroxymyristoyl)-N-acetylglucosamine + ACP in the cytosol. (R)-3-Hydroxytetradecanoly-[acyl-carrier-protein]:UDP-N-acetyl-glucosamine 3-O-(3-hydroxytetradecanoyl)transferase (EC 2.3.1.129), encoded by OSC7112_RS21905. KEGG R04567.
- H2O + UDP-3-O-(beta-hydroxymyristoyl)-N-acetylglucosamine <-> Acetate + UDP-3-O-(beta-hydroxymyristoyl)-D-glucosamine in the cytosol. UDP-3-O-[(3R)-3-hydroxymyristoyl]-N-acetylglucosamine amidohydrolase (EC 3.5.1.108), encoded by OSC7112_RS21895. KEGG R04587.
- UDP-3-O-(beta-hydroxymyristoyl)-D-glucosamine + HMA -> UDP-2,3-bis(3-hydroxytetradecanoyl)glucosamine + ACP in the cytosol. (3R)-3-hydroxymyristoyl-[acyl-carrier protein]:UDP-3-O-[(3R)-3-hydroxymyristoyl]-alpha-D-glucosamine N-acetyltransferase (EC 2.3.1.191), encoded by OSC7112_RS26635. KEGG R04550.
- UDP-2,3-bis(3-hydroxytetradecanoyl)glucosamine + Lipid X <-> UDP + Lipid A disaccharide in the cytosol. UDP-2,3-bis(3-hydroxytetradecanoyl)glucosamine:2,3-bis-(3-hydroxytetradecanoyl)-alpha-D-glucosaminyl-1-phosphate 2,3-bis(3-hydroxytetradecanoyl)-glucosaminyltransferase (EC 2.4.1.182), encoded by OSC7112_RS23220 and OSC7112_RS21915. KEGG R04606.
- ATP + Lipid A disaccharide -> ADP + H+ + Lipid IV(A) in the cytosol. ATP:2,3,2',3'-tetrakis(3-hydroxytetradecanoyl)-D-glucosaminyl-beta-D-1,6-glucosaminyl-alpha-phosphate 4-O'-phosphotransferase (EC 2.7.1.130), no gene assigned. KEGG R04657.
- CMP-KDO + Lipid IV(A) -> CMP + H+ + KDO-lipid IV(A) in the cytosol. CMP-3-deoxy-D-manno-oct-2-ulosonate:lipid IVA 3-deoxy-D-manno-oct-2-ulosonate transferase (EC 2.4.99.12), no gene assigned. KEGG R04658.
- CMP-KDO + KDO-lipid IV(A) -> CMP + H+ + kdo2-lipid iva in the cytosol. CMP-3-deoxy-D-manno-oct-2-ulosonate:(KDO)-lipid IVA 3-deoxy-D-manno-oct-2-ulosonate transferase (EC 2.4.99.13), no gene assigned. KEGG R06285.
- kdo2-lipid iva + Dodecanoyl-ACP -> Lauroyl-KDO2-lipid IV(A) + ACP in the cytosol. Endotoxin Synthesis (lauroyl transferase) (EC 2.3.1.-, 2.3.1.241), no gene assigned. KEGG R05146.
- Lauroyl-KDO2-lipid IV(A) + Myristoyl-ACP -> kdo2-lipid a + ACP in the cytosol. Endotoxin Synthesis (myristoyl transferase) (EC 2.3.1.-), no gene assigned. KEGG R05075.
- H2O + UDP-2,3-bis(3-hydroxytetradecanoyl)glucosamine -> 2 H+ + UMP + Lipid X in the cytosol. UDP-2,3-bis[(3R)-3-hydroxymyristoyl]-alpha-D-glucosamine 2,3-bis[(3R)-3-hydroxymyristoyl]-beta-D-glucosaminyl 1-phosphate phosphohydrolase (EC 3.6.1.54), no gene assigned. KEGG R04549.
- Sedoheptulose7-phosphate -> D-Glycero-D-manno-heptose7-phosphate in the cytosol. D-glycero-beta-D-manno-heptose-7-phosphate aldose-ketose-isomerase (EC 5.3.1.28), no gene assigned. KEGG R09768.
- ATP + D-Glycero-D-manno-heptose7-phosphate -> ADP + H+ + D-Glycero-D-manno-heptose1-7-bisphosphate in the cytosol. ATP:D-glycero-beta-D-manno-heptose 7-phosphate 1-phosphotransferase (EC 2.7.1.167), no gene assigned. KEGG R05646.
- H2O + D-Glycero-D-manno-heptose1-7-bisphosphate -> Phosphate + D-Glycero-D-manno-heptose1-phosphate in the cytosol. D-glycero-beta-D-manno-heptose 1,7-bisphosphate 7-phosphohydrolase (EC 3.1.3.82), encoded by OSC7112_RS23795. KEGG R05647.
- ATP + D-Glycero-D-manno-heptose1-phosphate -> PPi + ADP-D-glycero-D-manno-heptose in the cytosol. ATP:D-glycero-beta-D-manno-heptose 1-phosphate adenylyltransferase (EC 2.7.7.70), no gene assigned. KEGG R05644.
- ADP-D-glycero-D-manno-heptose -> ADP-L-glycero-D-manno-heptose in the cytosol. ADP-D-glycero-D-manno-heptose 6-epimerase (EC 5.1.3.20), no gene assigned. KEGG R05176.
- H2O + Phosphoenolpyruvate + D-Arabinose5-phosphate -> Phosphate + 3-Deoxy-D-manno-octulosonate8-phosphate in the cytosol. phosphoenolpyruvate:D-arabinose-5-phosphate C-(1-carboxyvinyl)transferase (phosphate-hydrolysing, 2-carboxy-2-oxoethyl-forming) (EC 2.5.1.55, 4.1.2.16), no gene assigned. KEGG R03254.
- H2O + 3-Deoxy-D-manno-octulosonate8-phosphate -> Phosphate + KDO in the cytosol. 3-Deoxy-D-manno-octulosonate-8-phosphate 8-phosphohydrolase (EC 3.1.3.45), no gene assigned. KEGG R03350.
- CTP + KDO -> PPi + H+ + CMP-KDO in the cytosol. CTP:3-deoxy-D-manno-octulosonate cytidylyltransferase (EC 2.7.7.38), no gene assigned. KEGG R03351.

Genes: OSC7112_RS23795, OSC7112_RS23220, OSC7112_RS21915, OSC7112_RS26635, OSC7112_RS21895, OSC7112_RS21905